One subsystem of Path2Models BMID000000141944, a genome-scale metabolic model of Magnaporthe oryzae (strain 70-15 / ATCC MYA-4617 / FGSC 8958): 1 reaction and 6 genes.
The model assigns no subsystems; reactions are grouped by the KEGG pathway of their KEGG reaction, so a group may be only a fragment of its pathway. Arrows are two-way because the pipeline did not curate directions.

1. salicylate,NADH:oxygen oxidoreductase (1-hydroxylating, decarboxylating), EC 1.14.13.1
   2 H(+) + NADH(2-) + salicylate + dioxygen <-> CO(2) + catechol + H2O + NAD(+)  (intracellular)
   Genes: MGG_02203 or MGG_03764 or MGG_04166 or MGG_04240 or MGG_10012 or MGG_10014
   KEGG R00818

Subsystem: Dioxin degradation